Organism: Pedobacter cryophilus. Proteins placed by automatic annotation (unreviewed entries).

Member: cysteine desulfurase (EC 2.8.1.7). Genes: iscS (FA046_07990, A0A4U1C208)
  (sulfur carrier)-H + L-cysteine = (sulfur carrier)-SH + L-alanine [RHEA:43892]

Pathway: iron-sulfur cluster biosynthesis (cofactor biosynthesis) in Pedobacter cryophilus.
